Pathway: Phosphotransferase system (PTS) - Aestuarium zhoushanense
KEGG pathway rbz02060
Organism: Aestuarium zhoushanense (Prokaryotes > Bacteria > Alphaproteobacteria > Aestuarium)
Genes are placed on KEGG's reference pathway by orthology. The organism may not use every step.
Class: Environmental Information Processing > Membrane transport

Interactions and regulation (reference wiring, genes placed by orthology):
  B9057_00780 [ptsH] activates B9057_00785 [manXa] by phosphorylation.
  B9057_00785 [manXa] is linked to D-Mannose 6-phosphate (relation type not given).
  D-Mannose is linked to B9057_00785 [manXa] (relation type not given).
  Nitrogen is linked to B9057_13525 [ptsN] (relation type not given).

Genes:
  B9057_00780: HPr family phosphocarrier protein [K02784]
  B9057_00785: PTS fructose transporter subunit IIA [K02793; EC 2.7.1.191]
  B9057_01890: phosphoenolpyruvate--protein phosphotransferase [K08484; EC 2.7.3.9]
  B9057_13525: PTS lactose transporter subunit IIC [K02806; EC 2.7.1.-]
